Organism: Dickeya fangzhongdai. Proteins placed by automatic annotation (unreviewed entries).

Member. Genes: alsE (CVE23_02295, A0A2K8QHC9)
  D-allulose 6-phosphate = keto-D-fructose 6-phosphate [RHEA:28426]

Pathway: D-allose degradation (carbohydrate degradation) in Dickeya fangzhongdai.
